A KEGG organism pathway
Organism: Vibrio pomeroyi YSX02
Projected from a reference pathway through KEGG orthologs, so not all of it need apply to this organism.
Only part of this genome's gene assignments is listed here.

Reactions
L-Methionine => S-Adenosyl-L-methionine. Orthophosphate + Diphosphate + S-Adenosyl-L-methionine <=> ATP + L-Methionine + H2O (R00177, EC 2.5.1.6). Catalysed by S-adenosylmethionine synthetase: metK (L0992_13720).

The pathway described above: Biosynthesis of various plant secondary metabolites - Vibrio pomeroyi YSX02
KEGG pathway vpx00999
Class: Metabolism > Biosynthesis of other secondary metabolites
